Iron-sulfur cluster biosynthesis in Kosakonia oryzendophytica

Class: Cofactor biosynthesis. Proteins placed by automatic annotation (unreviewed entries).

Member: cysteine desulfurase (EC 2.8.1.7). Genes: iscS (GA0061071_101606, A0A1C3ZG63)
  (sulfur carrier)-H + L-cysteine = (sulfur carrier)-SH + L-alanine [RHEA:43892]
Member: cysteine desulfurase (EC 2.8.1.7); selenocysteine lyase (EC 4.4.1.16). Genes: sufS (GA0061071_11132, A0A1C4DA53)
  (sulfur carrier)-H + L-cysteine = (sulfur carrier)-SH + L-alanine [RHEA:43892]
  L-selenocysteine + AH2 = hydrogenselenide + L-alanine + A + H(+) [RHEA:11632]
Other members. Genes: sufE (GA0061071_11131, A0A1C4DA39)
